Menaquinone biosynthesis in Salinibacterium xinjiangense

Class: Quinol/quinone metabolism. Proteins placed by automatic annotation (unreviewed entries).

Sub-pathway: menaquinol from 1,4-dihydroxy-2-naphthoate
Step 1 of 2: 1,4-dihydroxy-2-naphthoate polyprenyltransferase (EC 2.5.1.74). Genes: menA (SAMN06296378_2697, A0A2C9A1U1)
  an all-trans-polyprenyl diphosphate + 1,4-dihydroxy-2-naphthoate + H(+) = a 2-demethylmenaquinol + CO2 + diphosphate [RHEA:26478]
Step 2 of 2: demethylmenaquinone methyltransferase (EC 2.1.1.163). Genes: menG (SAMN06296378_2703, A0A2C9A249)
  a 2-demethylmenaquinol + S-adenosyl-L-methionine = a menaquinol + S-adenosyl-L-homocysteine + H(+) [RHEA:42640]

Not placed at a step:
Member: o-succinylbenzoate synthase (EC 4.2.1.113). Genes: menC (SAMN06296378_2694, A0A2C9A271)
  (1R,6R)-6-hydroxy-2-succinyl-cyclohexa-2,4-diene-1-carboxylate = 2-succinylbenzoate + H2O [RHEA:10196]
Member: 2-succinyl-5-enolpyruvyl-6-hydroxy-3-cyclohexene-1-carboxylic-acid synthase (EC 2.2.1.9). Genes: menD (SAMN06296378_2700, A0A2C9A1K9)
  isochorismate + 2-oxoglutarate + H(+) = 5-enolpyruvoyl-6-hydroxy-2-succinyl-cyclohex-3-ene-1-carboxylate + CO2 [RHEA:25593]
Member: 1,4-dihydroxy-2-naphthoyl-CoA synthase (EC 4.1.3.36). Genes: menB (SAMN06296378_0019, A0A2C8Y5R6)
  2-succinylbenzoyl-CoA + H(+) = 1,4-dihydroxy-2-naphthoyl-CoA + H2O [RHEA:26562]
